L-phenylalanine degradation in Nocardioides iriomotensis

Class: Amino-acid degradation. Proteins placed by automatic annotation (unreviewed entries).

Other members. Genes: fahA (ETU37_08435, A0A4Q5J5Z3)
